A KEGG organism pathway
Organism: Brasilonema sennae (Prokaryotes > Bacteria > Cyanobacteriota > Brasilonema)
Derived from the reference map by orthology, which does not show that the pathway is active here.

Reactions
L-Selenocysteine => L-Alanine + Hydrogen selenide. L-Selenocysteine + Reduced acceptor <=> Hydrogen selenide + L-Alanine + Acceptor (R03599, EC 4.4.1.16). Catalysed by cysteine desulfurase / selenocysteine lyase: DP114_28620.
Selenate => Adenylyl selenate. ATP + Selenate <=> Diphosphate + Adenylyl selenate (R04929, EC 2.7.7.4). Catalysed by sulfate adenylyltransferase: sat (DP114_26455).
Selenohomocysteine => L-Selenomethionine. Selenohomocysteine + 5-Methyltetrahydropteroyltri-L-glutamate <=> L-Selenomethionine + Tetrahydropteroyltri-L-glutamate (R09365, EC 2.1.1.13, 2.1.1.14). Catalysed by 5-methyltetrahydrofolate--homocysteine methyltransferase: metH (DP114_31670); 5-methyltetrahydropteroyltriglutamate--homocysteine methyltransferase: DP114_20130.
L-Selenomethionine => Selenomethionyl-tRNA(Met). ATP + L-Selenomethionine + tRNA(Met) <=> AMP + Diphosphate + Selenomethionyl-tRNA(Met) (R04773, EC 6.1.1.10). Catalysed by methionyl-tRNA synthetase: DP114_28385.
Selenite => Hydrogen selenide. Hydrogen selenide + 3 NADP+ + 3 H2O <=> Selenite + 3 NADPH + 5 H+ (R03596, EC 1.8.1.9). Catalysed by thioredoxin reductase (NADPH): DP114_02205, trxB (DP114_14370).
Methylselenic acid => Methaneselenol. 2 NADPH + 2 H+ + Methylselenic acid <=> 2 NADP+ + 2 H2O + Methaneselenol (R09372, EC 1.8.1.9). Catalysed by thioredoxin reductase (NADPH): DP114_02205, trxB.

Compounds on the reference map, across all species
Protein; L-Alanine; Hydrogen selenide; Dimethyl selenide; Selenophosphoric acid; L-Selenomethionine; Selenomethionyl-tRNA(Met); Selenite; Adenylyl selenate; L-Selenocysteine; Se-Methyl-L-selenocysteine; Se-Methylselenomethionine; gamma-Glutamyl-Se-methylselenocysteine; Selenate; Selenohomocysteine; L-Selenocystathionine; Methaneselenol; L-Seryl-tRNA(Sec); L-Selenocysteinyl-tRNA(Sec); O-Phosphoseryl-tRNA(Sec); Selenodiglutathione; Glutathioselenol; Trimethylselenonium; 1-Methylseleno-N-acetyl-D-galactosamine; Methylselenic acid; Methylselenopyruvate; Methylselenocysteine Se-oxide

The pathway described above: Selenocompound metabolism - Brasilonema sennae
KEGG pathway bsen00450
Class: Metabolism > Metabolism of other amino acids
